A KEGG organism pathway
Organism: Nocardiopsis dassonvillei (Prokaryotes > Bacteria > Actinomycetota > Nocardiopsis)
Genes are placed on KEGG's reference pathway by orthology. The organism may not use every step.

Reactions
  Benzoyl phosphate => Benzoate. Benzoyl phosphate + H2O <=> Benzoate + Orthophosphate (R01421, EC 3.6.1.7). Catalysed by acylphosphatase: Ndas_0214.
  Crotonoyl-CoA => (S)-3-Hydroxybutanoyl-CoA. (S)-3-Hydroxybutanoyl-CoA <=> Crotonoyl-CoA + H2O (R03026, EC 4.2.1.17). Catalysed by enoyl-CoA hydratase: Ndas_0254.
  Benzamide => Benzoate. Benzamide + H2O <=> Benzoate + Ammonia (R05590, EC 3.5.1.4). Catalysed by amidase: Ndas_3416.

The pathway described above: Aminobenzoate degradation - Nocardiopsis dassonvillei
KEGG pathway nda00627
Class: Metabolism > Xenobiotics biodegradation and metabolism
